Organism: Chryseobacterium scophthalmum. Proteins placed by automatic annotation (unreviewed entries).

Sub-pathway: iminoaspartate from L-aspartate (oxidase route)
Step 1 of 1: L-aspartate oxidase (EC 1.4.3.16). Genes: SAMN05421769_2731 (A0A1N6HQ55)
  L-aspartate + O2 = iminosuccinate + H2O2 [RHEA:25876]

Sub-pathway: nicotinate D-ribonucleotide from nicotinate
Step 1 of 1: nicotinate phosphoribosyltransferase (EC 6.3.4.21). Genes: pncB (SAMN05421769_2858, A0A1N6HU52)
  5-phospho-alpha-D-ribose 1-diphosphate + nicotinate + ATP + H2O = nicotinate beta-D-ribonucleotide + ADP + phosphate + diphosphate [RHEA:36163]

Sub-pathway: deamido-NAD(+) from nicotinate D-ribonucleotide
Step 1 of 1: nicotinate-nucleotide adenylyltransferase (EC 2.7.7.18). Genes: nadD (SAMN05421769_2919, A0A1N6HW57)
  nicotinate beta-D-ribonucleotide + ATP + H(+) = deamido-NAD(+) + diphosphate [RHEA:22860]

Sub-pathway: NAD(+) from deamido-NAD(+) (ammonia route)
Step 1 of 1: NAD(+) synthase (EC 6.3.1.5). Genes: SAMN05421769_1342 (A0A1N6FJ19)
  deamido-NAD(+) + NH4(+) + ATP = AMP + diphosphate + NAD(+) + H(+) [RHEA:21188]

Sub-pathway: quinolinate from iminoaspartate
Step 1 of 1: quinolinate synthase (EC 2.5.1.72). Genes: nadA (SAMN05421769_2025, A0A1N6GBM0)
  iminosuccinate + dihydroxyacetone phosphate = quinolinate + phosphate + 2 H2O + H(+) [RHEA:25888]

Not placed at a step:
Other members. Genes: SAMN05421769_2733 (A0A1N6HQ53)

Pathway: NAD(+) biosynthesis (cofactor biosynthesis) in Chryseobacterium scophthalmum.
